Pentose phosphate pathway in Facklamia languida CCUG 37842

Class: Carbohydrate degradation. Proteins placed by automatic annotation (unreviewed entries).

Sub-pathway: D-ribose 5-phosphate from D-ribulose 5-phosphate (non-oxidative stage)
Step 1 of 1: ribose-5-phosphate isomerase (EC 5.3.1.6). Genes: rpiA (HMPREF9708_00922, H3NJ83)
  aldehydo-D-ribose 5-phosphate = D-ribulose 5-phosphate [RHEA:14657]

Sub-pathway: D-glyceraldehyde 3-phosphate and beta-D-fructose 6-phosphate from D-ribose 5-phosphate and D-xylulose 5-phosphate (non-oxidative stage)
Step 2 of 3: transaldolase (EC 2.2.1.2). Genes: tal (HMPREF9708_00286, H3NHE7)
  D-sedoheptulose 7-phosphate + D-glyceraldehyde 3-phosphate = D-erythrose 4-phosphate + beta-D-fructose 6-phosphate [RHEA:17053]

Sub-pathway: D-ribulose 5-phosphate from D-glucose 6-phosphate (oxidative stage)
Step 1 of 3: glucose-6-phosphate dehydrogenase (NADP(+)) (EC 1.1.1.49); glucose-6-phosphate dehydrogenase [NAD(P)(+)] (EC 1.1.1.363). Genes: zwf (HMPREF9708_01312, H3NKC3)
  D-glucose 6-phosphate + NADP(+) = 6-phospho-D-glucono-1,5-lactone + NADPH + H(+) [RHEA:15841]
Step 3 of 3: phosphogluconate dehydrogenase (NADP(+)-dependent, decarboxylating) (EC 1.1.1.44). Genes: HMPREF9708_01325 (H3NKD6)
  6-phospho-D-gluconate + NADP(+) = D-ribulose 5-phosphate + CO2 + NADPH [RHEA:10116]
